One subsystem of EMBL GEMs Desulfatiglans anilini DSM 4660, a genome-scale metabolic model of Desulfatiglans anilini DSM 4660: 9 reactions and 11 genes.
The model file names no subsystems; reactions are grouped by the subsystem or pathway that their identifiers have in BiGG, VMH, KEGG or MetaCyc, so a group may be only a fragment of its pathway.

reaction | equation | compartment | EC | gene rule | PMID
Histidinol-phosphatase | H2O + L-Histidinol phosphate → L-Histidinol + Phosphate | cytosol | 3.1.3.15 | WP_028320639.1 or WP_084517083.1 | -
Histidinol dehydrogenase | H2O + L-Histidinol + 2 NAD+ → 3 H+ + L-Histidine + 2 NADH | cytosol | 1.1.1.23 | WP_051185126.1 | -
Phosphoribosylpyrophosphate synthetase | ATP + Alpha-D-Ribose 5-phosphate ⇌ AMP + H+ + 5-Phospho-alpha-D-ribose 1-diphosphate | cytosol | 2.7.6.1 | WP_028319974.1 or WP_084516953.1 | -
ATP phosphoribosyltransferase | ATP + 5-Phospho-alpha-D-ribose 1-diphosphate → Diphosphate + 1-(5-Phosphoribosyl)-ATP | cytosol | 2.4.2.17 | WP_028322971.1 | -
Phosphoribosyl-ATP pyrophosphatase | H2O + 1-(5-Phosphoribosyl)-ATP → H+ + Diphosphate + 1-(5-Phosphoribosyl)-AMP | cytosol | 3.6.1.31 | WP_051185203.1 | -
Phosphoribosyl-AMP cyclohydrolase | H2O + 1-(5-Phosphoribosyl)-AMP → 1-(5-Phosphoribosyl)-5-[(5-phosphoribosylamino)methylideneamino]imidazole-4-carboxamide | cytosol | 3.5.4.19 | WP_051185203.1 | -
1-(5-phosphoribosyl)-5-[(5-phosphoribosylamino)methylideneamino)imidazole-4-carboxamide isomerase | 1-(5-Phosphoribosyl)-5-[(5-phosphoribosylamino)methylideneamino]imidazole-4-carboxamide ⇌ 5-[(5-phospho-1-deoxyribulos-1-ylamino)methylideneamino]-1-(5-phosphoribosyl)imidazole-4-carboxamide | cytosol | 5.3.1.16 | WP_028320632.1 | -
Imidazole-glycerol-3-phosphate synthase | L-Glutamine + 5-[(5-phospho-1-deoxyribulos-1-ylamino)methylideneamino]-1-(5-phosphoribosyl)imidazole-4-carboxamide → 5-Amino-1-(5-Phospho-D-ribosyl)imidazole-4-carboxamide + D-erythro-1-(Imidazol-4-yl)glycerol 3-phosphate + L-Glutamate + H+ | cytosol | 4.1.3.- | WP_028321552.1 or WP_028321803.1 | -
Imidazoleglycerol-phosphate dehydratase | D-erythro-1-(Imidazol-4-yl)glycerol 3-phosphate → H2O + 3-(Imidazol-4-yl)-2-oxopropyl phosphate | cytosol | 4.2.1.19 | WP_028320630.1 | -

Subsystem: Histidine metabolism